Fatty acid biosynthesis in Phreatobacter cathodiphilus

Class: Lipid metabolism. Proteins placed by automatic annotation (unreviewed entries).

Member: enoyl-[acyl-carrier-protein] reductase (NADH) (EC 1.3.1.9). Genes: C6569_13825 (A0A2S0NDP2), C6569_18430 (A0A2S0NFC0)
  a 2,3-saturated acyl-[ACP] + NAD(+) = a (2E)-enoyl-[ACP] + NADH + H(+) [RHEA:10240]
Member: beta-ketoacyl-[acyl-carrier-protein] synthase III (EC 2.3.1.180). Genes: fabH (C6569_06375, A0A2S0NHC4)
  malonyl-[ACP] + acetyl-CoA + H(+) = 3-oxobutanoyl-[ACP] + CO2 + CoA [RHEA:12080]
Member: 3-hydroxyacyl-[acyl-carrier-protein] dehydratase (EC 4.2.1.59); trans-2-decenoyl-[acyl-carrier-protein] isomerase (EC 5.3.3.14). Genes: fabA (C6569_13835, A0A2S0NDS4)
  a (3R)-hydroxyacyl-[ACP] = a (2E)-enoyl-[ACP] + H2O [RHEA:13097]
  (3R)-hydroxydecanoyl-[ACP] = (2E)-decenoyl-[ACP] + H2O [RHEA:41860]
  (2E)-decenoyl-[ACP] = (3Z)-decenoyl-[ACP] [RHEA:23568]
Member: 3-oxoacyl-[acyl-carrier-protein] reductase (EC 1.1.1.100). Genes: fabG (C6569_05305, A0A2S0N8T1)
  a (3R)-hydroxyacyl-[ACP] + NADP(+) = a 3-oxoacyl-[ACP] + NADPH + H(+) [RHEA:17397]
Member: beta-ketoacyl-[acyl-carrier-protein] synthase I (EC 2.3.1.41); beta-ketoacyl-[acyl-carrier-protein] synthase II (EC 2.3.1.179). Genes: fabF (C6569_05315, A0A2S0NHG6)
  a fatty acyl-[ACP] + malonyl-[ACP] + H(+) = a 3-oxoacyl-[ACP] + holo-[ACP] + CO2 [RHEA:22836]
  (9Z)-hexadecenoyl-[ACP] + malonyl-[ACP] + H(+) = 3-oxo-(11Z)-octadecenoyl-[ACP] + holo-[ACP] + CO2 [RHEA:55040]
Other members. Genes: acpP (C6569_05310, A0A2S0N936), accB (C6569_06315, A0A2S0N960)
